MapMan bin: Cell wall > pectin > rhamnogalacturonan I > modification and degradation > beta-galactosidase
Species: Chondrus crispus
Database: MapMan bin assignment (Mercator4 X4, Ensembl Plants 39)
Identifier: 21.3.2.2.1
Parent bin: Cell wall > pectin > rhamnogalacturonan I > modification and degradation

Genes assigned to this bin (2):
- CHC_T00008606001 (Cytoplasmic beta-galactosidase1)
- CHC_T00008905001 (beta-galactosidase family GH35)
